Organism: Methylotenera versatilis 301. Proteins placed by automatic annotation (unreviewed entries).

Sub-pathway: phenylpyruvate from prephenate
Step 1 of 1: prephenate dehydratase (EC 4.2.1.51); chorismate mutase (EC 5.4.99.5). Genes: M301_1188 (D7DHN7)
  prephenate + H(+) = 3-phenylpyruvate + CO2 + H2O [RHEA:21648]
  chorismate = prephenate [RHEA:13897]

Pathway: L-phenylalanine biosynthesis (amino-acid biosynthesis) in Methylotenera versatilis 301.
